Phosphatidylinositol signaling pathway in Strix occidentalis caurina

Class: Signal transduction. Proteins placed by automatic annotation (unreviewed entries).

Member. Genes: ENSSOCG00000005210.1 (A0A8D0EWY3)
  1D-myo-inositol 3,4-bisphosphate + H2O = 1D-myo-inositol 3-phosphate + phosphate [RHEA:43388]
Member. Genes: ENSSOCG00000003456.1 (A0A8D0EPP9)
  1D-myo-inositol 1,3,4-trisphosphate + H2O = 1D-myo-inositol 1,3-bisphosphate + phosphate [RHEA:43392]
  1D-myo-inositol 3,4-bisphosphate + H2O = 1D-myo-inositol 3-phosphate + phosphate [RHEA:43388]
